S-adenosyl-L-methionine biosynthesis in Candida dubliniensis CD36

Class: Amino-acid biosynthesis. Proteins placed by automatic annotation (unreviewed entries).

Sub-pathway: S-adenosyl-L-methionine from L-methionine
Step 1 of 1: methionine adenosyltransferase (EC 2.5.1.6). Genes: Cd36_10740 (B9W9E6)
  L-methionine + ATP + H2O = S-adenosyl-L-methionine + phosphate + diphosphate [RHEA:21080]
